16bestgem Ectocarpus fasciculatus MALE: chitin degradation to ethanol
Organism: Ectocarpus fasciculatus
4 reactions and 12 genes.

1. chitin amidohydrolase (CHITIN-DEACETYLASE-RXN)
   chitin + H2O -> chitosan + acetate  (cytosol)
   Genes: E_fasciculatus_M_contig76_17255_1

2. acetate-CoA ligase (ACETATE--COA-LIGASE-RXN)
   CoA + acetate + ATP <-> acetyl-CoA + diphosphate + AMP  (cytosol)
   Genes: (E_fasciculatus_M_contig118_1902_1) or (E_fasciculatus_M_contig19_5877_1) or (E_fasciculatus_M_contig33_10855_1) or (E_fasciculatus_M_contig59_15153_1 and E_fasciculatus_M_contig59_15154_1)

3. L-Malate glyoxylate-lyase (CoA-acetylating) (MALSYN-RXN)
   acetyl-CoA + H2O + glyoxylate -> H+ + (S)-malate + CoA  (cytosol)
   Genes: E_fasciculatus_M_contig1_429_1

4. (S)-Malate:NADP+ oxidoreductase(oxaloacetate-decarboxylating) (1.1.1.39-RXN)
   (S)-malate + NAD+ -> NADH + pyruvate + CO2  (cytosol)
   Genes: (E_fasciculatus_M_contig48_13753_1) or (E_fasciculatus_M_contig139_3177_1 and E_fasciculatus_M_contig139_3176_1) or (E_fasciculatus_M_contig16_4415_1) or (E_fasciculatus_M_contig82_17931_1)